FAD biosynthesis in Sodalis praecaptivus

Class: Cofactor biosynthesis. Proteins placed by automatic annotation (unreviewed entries).

Sub-pathway: FAD from FMN
Step 1 of 1: FAD synthase (EC 2.7.7.2); riboflavin kinase (EC 2.7.1.26). Genes: ribF (Sant_3397, W0HX88)
  FMN + ATP + H(+) = FAD + diphosphate [RHEA:17237]
  riboflavin + ATP = FMN + ADP + H(+) [RHEA:14357]
